Galactose metabolism in Pitta sordida

Class: Carbohydrate metabolism. Proteins placed by automatic annotation (unreviewed entries).

Member: aldose 1-epimerase (EC 5.1.3.3). Genes: Galm (PITSOR_R04221, A0A851F177)
  alpha-D-glucose = beta-D-glucose [RHEA:10264]
  alpha-D-galactose = beta-D-galactose [RHEA:28675]
Member: UDP-glucose--hexose-1-phosphate uridylyltransferase (EC 2.7.7.12). Genes: Galt (PITSOR_R07256, A0A851EW02)
  alpha-D-galactose 1-phosphate + UDP-alpha-D-glucose = alpha-D-glucose 1-phosphate + UDP-alpha-D-galactose [RHEA:13989]
Member: UDP-glucose 4-epimerase (EC 5.1.3.2); UDP-N-acetylglucosamine 4-epimerase (EC 5.1.3.7). Genes: Gale (PITSOR_R07642, A0A851FS98)
  UDP-alpha-D-glucose = UDP-alpha-D-galactose [RHEA:22168]
  UDP-N-acetyl-alpha-D-glucosamine = UDP-N-acetyl-alpha-D-galactosamine [RHEA:20517]
